Methylglyoxal degradation in Rasamsonia emersonii CBS 393.64

Class: Secondary metabolite metabolism. Proteins placed by automatic annotation (unreviewed entries).

Sub-pathway: (R)-lactate from methylglyoxal
Step 2 of 2: hydroxyacylglutathione hydrolase (EC 3.1.2.6). Genes: T310_3211 (A0A0F4YWZ9)
  an S-(2-hydroxyacyl)glutathione + H2O = a 2-hydroxy carboxylate + glutathione + H(+) [RHEA:21864]

Not placed at a step:
Other members. Genes: T310_0195 (A0A0F4Z5J6)
